Hair follicle development: cytodifferentiation - stage 3 of 3
Organism: Bos taurus. WikiPathways WP2840.
This pathway was inferred from Homo sapiens pathway WP2840.gpml (WP2840_r141970) with a 92.0% conversion rate.
Classified as: hair follicle cell; regulatory pathway; signaling pathway pertinent to development

The hair follicle (HF) is the biological unit responsible for producing a single hair shaft. The follicles are arranged with concentric epithelial progenitor layers surrounding the dermal core, which is the dermal papilla (DP). Classically, the development of the follicle itself can be divided into three stages: Induction, Organogenesis and Cytodifferentiation.

Hair follicle cytodifferentiation is the third main step in hair follicle development and leads to the formation of the bulbous peg. Source: Notch signaling and the developing hair follicle, by Geneviève Aubin-Houzelstein.

How the pathway is wired (the order is not curated; it follows the arrows of the diagram):
1. [Induction] leads to [Organogenesis]
2. [Organogenesis] leads to [Cytodifferentiation]
3. ADAM17 leads to GATA3
4. GATA3 leads to Hair follicle differentiation
5. SOX2 leads to SOSTDC1
6. SOX2 inhibits BMP6
7. SOSTDC1 inhibits [BMP pathway]
8. [BMP pathway] leads to MSX2
9. MSX2 leads to KRTs
10. MSX2 leads to FOXN1
11. MSX2 leads to LEF1
12. MSX2 leads to NOTCH1
13. KRTs leads to Hair follicle shape (dashed line)
14. FOXN1 leads to Hair shaft pigmentation
15. FOXN1 leads to KRTs
16. FOXN1 leads to DSC2
17. FOXN1 inhibits DSG4
18. FOXN1 leads to NOTCH1
19. DSC2 leads to Hair follicle shape
20. DSG4 leads to Hair follicle shape
21. NOTCH1 leads to [Notch pathway]
22. [Notch pathway] stimulates [Wnt pathway] (PMID 24942883)
23. [Notch pathway] inhibits [Wnt pathway] (PMID 24942883)
24. [Notch pathway] leads to DSG4
25. [Notch pathway] leads to WNT5A
26. [Notch pathway] inhibits TP63
27. [Notch pathway] leads to Hair follicle differentiation
28. [Wnt pathway] inhibits [Notch pathway] (PMID 24942883)
29. [Wnt pathway] stimulates [Notch pathway] (PMID 24942883)
30. WNT5A binds WNT5A (dashed line)
31. TP63 inhibits Hair follicle differentiation
32. LEF1 binds LEF1 (dashed line)
33. LEF1 inhibits DSG4
34. BMP6 binds BMP6 (dashed line)
35. [Wnt pathway] leads to CTNNB1
36. CTNNB1 leads to ADAMTS20
37. CTNNB1 leads to KITLG
38. ADAMTS20 leads to Hair shaft pigmentation
39. KITLG binds [SCF/c-kit signaling] (dashed line)
40. KITLG leads to Hair shaft pigmentation
41. [SCF/c-kit signaling] leads to Hair shaft pigmentation
42. BMPR1A leads to MSX1
43. BMPR1A leads to SMAD1
44. BMPR1A leads to SMAD4
45. MSX1 leads to Hair follicle differentiation
46. SMAD1 leads to DLX3
47. DLX3 leads to GATA3
48. DLX3 leads to Hair follicle differentiation
49. DLX3 leads to DLX3 ((1) "Here, we demonstrate that Hoxc13 is a target of Dlx3 in the transcriptional control of hair shaft development")
50. DLX3 leads to FOXQ1
51. DLX3 leads to KRTs
52. DLX3 leads to FOXN1
53. DLX3 inhibits DSG4
54. FOXQ1 leads to Hair follicle differentiation
55. SMAD4 leads to DLX3
56. SMAD4 leads to DSG4
57. [Notch pathway] leads to RBPJ
58. RBPJ leads to Hair shaft pigmentation
59. TP63 leads to PERP (LOC101906045)
60. TP63 leads to GJB6
61. PERP (LOC101906045) leads to Hair follicle shape
62. GJB6 leads to Hair follicle shape
63. [Shh pathway] leads to GLI2
64. GLI2 leads to FOXE1
65. FOXE1 leads to Hair follicle shape
66. IGF1 leads to EGR2
67. EGR2 leads to Hair follicle shape
68. GSDMA leads to MSX2
69. FGF leads to EGR2
70. IGFBP5 leads to Hair follicle shape
71. CTNNB1 leads to FOXN1
72. HR inhibits DLX3
73. HR leads to WIF1
74. HR inhibits MSX2
75. HR inhibits SFRP1
76. HR leads to CASP14
77. HR leads to DKK1
78. WIF1 inhibits [Wnt pathway]
79. SFRP1 inhibits [Wnt pathway]
80. DKK1 inhibits [Wnt pathway]
81. TGFB leads to RUNX3
82. RUNX3 leads to Hair follicle shape
83. HOXC12 leads to DSG4
84. JUN inhibits CASP14
85. (FOS, NR3C1, KRTAP8-1, KRTAP15-1, KRTAP3-3, KRTAP6-1, KRTAP2-4, FOSB) leads to Hair follicle shape
86. [Eda pathway] leads to NFKB1
87. NFKB1 leads to CASP14
88. NR3C1 inhibits FOS
89. NR3C1 leads to KRTAP2-4
90. NR3C1 is converted to KRTAP3-3
91. NR3C1 leads to KRTAP6-1
92. NR3C1 leads to KRTAP8-1
93. NR3C1 inhibits FOSB
94. NR3C1 leads to KRTAP15-1
95. FOS leads to CASP14
96. SPINK6 inhibits KLK7
97. SPINK6 inhibits (KLK6, KLK4, KLK13, KLK14)
98. SPINK6 inhibits KLK5
99. KLK7 inhibits Hair follicle shape
100. (KLK6, KLK4, KLK13, KLK14) inhibits Hair follicle shape (dashed line)
101. KLK5 leads to KLK7
102. KLK5 inhibits DSG1
103. KLK5 leads to ELANE
104. DSG1 leads to Hair follicle shape
105. ELANE inhibits Hair follicle shape
106. SPINK5 inhibits KLK7
107. SPINK5 inhibits KLK5
108. GPRC5D inhibits NFKB1
109. NFKB1 binds NFKB1 (dashed line)
110. ADAM17 inhibits LEF1
111. ADAM17 leads to LHX2
112. ADAM17 leads to Stem cell compartment
113. LHX2 inhibits LGR5
114. LHX2 leads to SOX9
115. LGR5 leads to [Wnt pathway]
116. SOX9 leads to Hair follicle differentiation
117. SOX9 leads to Stem cell compartment
118. Stem cell compartment leads to (TP63, CUX1, TCF3)
119. Stem cell compartment leads to CD200
120. Stem cell compartment leads to KRT19
121. Stem cell compartment leads to DKK3
122. Stem cell compartment leads to KRT15
123. Stem cell compartment leads to NFATC1
124. Stem cell compartment leads to BCL11B
125. Stem cell compartment leads to TCF4
126. CUX1 inhibits Hair follicle differentiation
127. GTPBP4 inhibits [BMP pathway]
128. [BMP pathway] leads to Hair follicle differentiation
129. [BMP pathway] inhibits Stem cell compartment
130. TCF3 inhibits Hair follicle differentiation (w/o Wnt activity)
131. [Shh Pathway] leads to SOX9

Also drawn, without a connecting line: ADAM17; DLX3; FOXN1; DSG4; HR; MSX2; CASP14; KLK4; KLK6; KLK13; KLK5; KLK14; IFNG

Members (85): S100A4, DKK3, KRT15, LGR5, JUN, NFKB1, KITLG, KLK6, FOS, LHX2, WIF1, DSC2, SFRP1, GJB6, LOC101906045, NR3C1, IGF1, SOX2, PROM1, ZBTB16, NFATC1, GSDMA, CD200, RUNX3, DSG1, GTPBP4, BMP6, SPINK5, SOSTDC1, RBPJ, CTNNB1, ELANE, TP63, SMAD1, CUX1, SOX9, FOXE1, TCF3, FOXQ1, NOTCH1, IGFBP5, GLI2, GATA3, DKK1, SMAD4, DSG4, HOXC12, MSX1, CD34, BCL11B, LRIG1, PHLDA1, FST, NOTCH2, SPINK6, GPRC5D, KLK4, KLK13, KLK14, KRTAP8-1, KRTAP15-1, KRTAP3-3, FOSB, ADAMTS20, LEF1, BMPR1A, WNT5A, KRT19, DKK4, EGFR, CCN2, FZD1, GAS1, BMP4, IFNG, EGR2, ADAM17, DLX3, FOXN1, MSX2, HR, CASP14, KLK5, KLK7, TCF4

Linked pathways: BMP pathway; Wnt pathway; Shh Pathway; Notch pathway; SCF/c-kit signaling; Eda pathway; Shh pathway; Organogenesis; Induction; Cytodifferentiation
Diagram labels: Hair follicle development pathway
Notes on components:
- ZBTB16: Name of GeneProduct (ZFP145) is only know for Rattus norv.; found ortholog through Ensemble (1-to-1 mapping, name is ZBRB16 for Homo sap. )
- KRTs: (1) Hoxc13 directly regulates expression of the hair keratin genes such as K32, K35 and K37, and of the transcription factor Foxq1
- HOXC12: (1, 2, 3 & 4) mx, cuticle, cx and md
- HOXC12: (1) As embryonic hf morphogenesis reaches completion (P9), expression of the Hoxc13 is detected in the hair-shaft forming compartments of the matrix, cuticle, cortex and medulla.
- HOXC12: (1) Hoxc13 directly regulates expression of the hair keratin genes such as K32, K35 and K37, and of the transcription factor Foxq1.
- DLX3: (1, 2, 3 & 4) mx, cuticle, cx and md
- DLX3: (1) As embryonic hf morphogenesis reaches completion (P9), expression of the Hoxc13 is detected in the hair-shaft forming compartments of the matrix, cuticle, cortex and medulla.
- DLX3: (1) Hoxc13 directly regulates expression of the hair keratin genes such as K32, K35 and K37, and of the transcription factor Foxq1.
References:
- Aubin-Houzelstein G (2012) Notch signaling and the developing hair follicle. Adv Exp Med Biol. PMID 22399345
- Collu GM et al. (2014) Wnt-Notch signalling crosstalk in development and disease. Cell Mol Life Sci. PMID 24942883
- Clavel C et al. (2012) Sox2 in the dermal papilla niche controls hair growth by fine-tuning BMP signaling in differentiating hair shaft progenitors. Dev Cell. PMID 23153495
- Fantauzzo KA et al. (2012) Trps1 and its target gene Sox9 regulate epithelial proliferation in the developing hair follicle and are associated with hypertrichosis. PLoS Genet. PMID 23133399